AMP biosynthesis via de novo pathway in Pseudidiomarina insulisalsae

Class: Purine metabolism. Proteins placed by automatic annotation (unreviewed entries).

Sub-pathway: AMP from IMP
Step 1 of 2: adenylosuccinate synthase (EC 6.3.4.4). Genes: purA (CWI71_01715, A0A432YPC3)
  IMP + L-aspartate + GTP = N(6)-(1,2-dicarboxyethyl)-AMP + GDP + phosphate + 2 H(+) [RHEA:15753]
Step 2 of 2: adenylosuccinate lyase (EC 4.3.2.2). Genes: CWI71_07965 (A0A432YHD7)
  (2S)-2-[5-amino-1-(5-phospho-beta-D-ribosyl)imidazole-4-carboxamido]succinate = 5-amino-1-(5-phospho-beta-D-ribosyl)imidazole-4-carboxamide + fumarate [RHEA:23920]
  N(6)-(1,2-dicarboxyethyl)-AMP = fumarate + AMP [RHEA:16853]
